One subsystem of EMBL GEMs Nesiotobacter exalbescens DSM 16456, a genome-scale metabolic model of Nesiotobacter exalbescens DSM 16456: 23 reactions and 24 genes.
The model file names no subsystems; reactions are grouped by the subsystem or pathway that their identifiers have in BiGG, VMH, KEGG or MetaCyc, so a group may be only a fragment of its pathway.

1. Adenylosuccinate synthase, EC 6.3.4.4
   L-Aspartate + GTP + IMP → N6-(1,2-Dicarboxyethyl)-AMP + GDP + 2 H+ + Phosphate  (cytosol)
   Genes: WP_028481112.1

2. Adenylsuccinate lyase, EC 4.3.2.2
   N6-(1,2-Dicarboxyethyl)-AMP ⇌ AMP + Fumarate  (cytosol)
   Genes: WP_028481166.1

3. Adenylosuccinate lyase, EC 4.3.2.2
   (S)-2-[5-Amino-1-(5-phospho-D-ribosyl)imidazole-4-carboxamido]succinate ⇌ 5-Amino-1-(5-Phospho-D-ribosyl)imidazole-4-carboxamide + Fumarate  (cytosol)
   Genes: WP_028481166.1

4. Phosphoribosylaminoimidazolecarboxamide formyltransferase, EC 2.1.2.3
   10-Formyltetrahydrofolate + 5-Amino-1-(5-Phospho-D-ribosyl)imidazole-4-carboxamide ⇌ 5-Formamido-1-(5-phospho-D-ribosyl)imidazole-4-carboxamide + 5,6,7,8-Tetrahydrofolate  (cytosol)
   Genes: WP_028480333.1

5. IMP cyclohydrolase, EC 3.5.4.10
   H2O + IMP ⇌ 5-Formamido-1-(5-phospho-D-ribosyl)imidazole-4-carboxamide  (cytosol)
   Genes: WP_028480333.1

6. Phosphoribosylglycinamide formyltransferase, EC 2.1.2.2
   10-Formyltetrahydrofolate + N1-(5-Phospho-D-ribosyl)glycinamide ⇌ N2-Formyl-N1-(5-phospho-D-ribosyl)glycinamide + H+ + 5,6,7,8-Tetrahydrofolate  (cytosol)
   Genes: WP_028482765.1

7. Phosphoribosylformylglycinamidine synthase, EC 6.3.5.3
   ATP + N2-Formyl-N1-(5-phospho-D-ribosyl)glycinamide + L-Glutamine + H2O → ADP + 2-(Formamido)-N1-(5-phospho-D-ribosyl)acetamidine + L-Glutamate + H+ + Phosphate  (cytosol)
   Genes: WP_028480235.1

8. Phosphoribosylaminoimidazole synthase, EC 6.3.3.1
   ATP + 2-(Formamido)-N1-(5-phospho-D-ribosyl)acetamidine → ADP + 5-amino-1-(5-phospho-D-ribosyl)imidazole + 2 H+ + Phosphate  (cytosol)
   Genes: WP_028482764.1

9. Aspartate carbamoyltransferase, EC 2.1.3.2
   L-Aspartate + Carbamoyl phosphate → N-Carbamoyl-L-aspartate + H+ + Phosphate  (cytosol)
   Genes: WP_028481863.1

10. Dihydroorotase, EC 3.5.2.3
   (S)-Dihydroorotate + H2O ⇌ N-Carbamoyl-L-aspartate + H+  (cytosol)
   Genes: WP_028480727.1 or WP_028481864.1

11. CTP synthase (glutamine), EC 6.3.4.2
   ATP + L-Glutamine + H2O + UTP → ADP + CTP + L-Glutamate + 2 H+ + Phosphate  (cytosol)
   Genes: WP_028480933.1

12. Dihydoorotic acid dehydrogenase (quinone8)
   (S)-Dihydroorotate + Ubiquinone-8 → Orotate + Ubiquinol-8  (cytosol)
   Genes: WP_028482659.1

13. Orotate phosphoribosyltransferase, EC 2.4.2.10
   Orotidine 5'-phosphate + Diphosphate ⇌ Orotate + 5-Phospho-alpha-D-ribose 1-diphosphate  (cytosol)
   Genes: WP_028480726.1 or WP_028480786.1

14. Glutamine phosphoribosyldiphosphate amidotransferase, EC 2.4.2.14
   L-Glutamine + H2O + 5-Phospho-alpha-D-ribose 1-diphosphate → L-Glutamate + Diphosphate + 5-Phospho-beta-D-ribosylamine  (cytosol)
   Genes: WP_028482796.1

15. Phosphoribosylglycinamide synthase, EC 6.3.4.13
   ATP + Glycine + 5-Phospho-beta-D-ribosylamine ⇌ ADP + N1-(5-Phospho-D-ribosyl)glycinamide + H+ + Phosphate  (cytosol)
   Genes: WP_028482502.1 or WP_028482764.1

16. Dihydroorotic acid (menaquinone-8)
   (S)-Dihydroorotate + Menaquinone 8 → Menaquinol 8 + Orotate  (cytosol)
   Genes: WP_028482659.1 or (WP_028480728.1 and WP_028480729.1)

17. Dihydoorotic acid dehydrogenase  irreversible, EC 1.3.99.11
   (S)-Dihydroorotate + O2 → Hydrogen peroxide + Orotate  (cytosol)
   Genes: WP_028482659.1

18. IMP dehydrogenase, EC 1.1.1.205
   H2O + IMP + NAD+ → H+ + NADH + Xanthosine 5'-phosphate  (cytosol)
   Genes: WP_028482814.1

19. GMP synthase, EC 6.3.5.2
   ATP + Ammonium + Xanthosine 5'-phosphate → AMP + GMP + 2 H+ + Diphosphate  (cytosol)
   Genes: WP_028482809.1 or WP_036488993.1 or WP_081657523.1

20. Guanylate kinase  GMPdATP, EC 2.7.4.8
   DATP + GMP ⇌ DADP + GDP  (cytosol)
   Genes: WP_028482780.1

21. GMP synthase, EC 6.3.5.2
   ATP + L-Glutamine + H2O + Xanthosine 5'-phosphate → AMP + L-Glutamate + GMP + 2 H+ + Diphosphate  (cytosol)
   Genes: WP_028482809.1 or WP_036488993.1 or WP_081657523.1

22. Orotidine-5'-phosphate decarboxylase, EC 4.1.1.23
   H+ + Orotidine 5'-phosphate → CO2 + UMP  (cytosol)
   Genes: WP_028480560.1

23. Phosphoribosylaminoimidazolesuccinocarboxamide synthase, EC 6.3.2.6
   5-amino-1-(5-phospho-D-ribosyl)imidazole-4-carboxylate + L-Aspartate + ATP → (S)-2-[5-Amino-1-(5-phospho-D-ribosyl)imidazole-4-carboxamido]succinate + ADP + H+ + Phosphate  (cytosol)
   Genes: WP_028480240.1

Genes: WP_028481166.1, WP_028481112.1, WP_028480333.1, WP_028481863.1, WP_028480933.1, WP_028482659.1, WP_028480728.1, WP_028480729.1, WP_028480727.1, WP_028481864.1, WP_028482765.1, WP_028482780.1, WP_028482796.1, WP_028482809.1, WP_036488993.1, WP_081657523.1, WP_028482814.1, WP_028480560.1, WP_028480726.1, WP_028480786.1, WP_028482502.1, WP_028482764.1, WP_028480240.1, WP_028480235.1

Subsystem: Purine and Pyrimidine Biosynthesis